IMP biosynthesis via de novo pathway in Rheinheimera riviphila

Class: Purine metabolism. Proteins placed by automatic annotation (unreviewed entries).

Sub-pathway: IMP from 5-formamido-1-(5-phospho-D-ribosyl)imidazole-4-carboxamide
Step 1 of 1: IMP cyclohydrolase (EC 3.5.4.10); phosphoribosylaminoimidazolecarboxamide formyltransferase (EC 2.1.2.3). Genes: purH (EOE67_19850, A0A437QBV2)
  IMP + H2O = 5-formamido-1-(5-phospho-D-ribosyl)imidazole-4-carboxamide [RHEA:18445]
  (6R)-10-formyltetrahydrofolate + 5-amino-1-(5-phospho-beta-D-ribosyl)imidazole-4-carboxamide = 5-formamido-1-(5-phospho-D-ribosyl)imidazole-4-carboxamide + (6S)-5,6,7,8-tetrahydrofolate [RHEA:22192]

Sub-pathway: N(1)-(5-phospho-D-ribosyl)glycinamide from 5-phospho-alpha-D-ribose 1-diphosphate
Step 1 of 2: amidophosphoribosyltransferase (EC 2.4.2.14). Genes: purF (EOE67_05680, A0A437R1A9)
  5-phospho-beta-D-ribosylamine + L-glutamate + diphosphate = 5-phospho-alpha-D-ribose 1-diphosphate + L-glutamine + H2O [RHEA:14905]
Step 2 of 2: phosphoribosylamine--glycine ligase (EC 6.3.4.13). Genes: purD (EOE67_01110, A0A437R4X5)
  5-phospho-beta-D-ribosylamine + glycine + ATP = N(1)-(5-phospho-beta-D-ribosyl)glycinamide + ADP + phosphate + H(+) [RHEA:17453]

Sub-pathway: N(2)-formyl-N(1)-(5-phospho-D-ribosyl)glycinamide from N(1)-(5-phospho-D-ribosyl)glycinamide (10-formyl THF route)
Step 1 of 1: phosphoribosylglycinamide formyltransferase 1 (EC 2.1.2.2). Genes: purN (EOE67_05755, A0A437R1E4)
  N(1)-(5-phospho-beta-D-ribosyl)glycinamide + (6R)-10-formyltetrahydrofolate = N(2)-formyl-N(1)-(5-phospho-beta-D-ribosyl)glycinamide + (6S)-5,6,7,8-tetrahydrofolate + H(+) [RHEA:15053]

Sub-pathway: N(2)-formyl-N(1)-(5-phospho-D-ribosyl)glycinamide from N(1)-(5-phospho-D-ribosyl)glycinamide (formate route)
Step 1 of 1: phosphoribosylglycinamide formyltransferase 2 (EC 6.3.1.21). Genes: purT (EOE67_08830, A0A437QZT6)
  N(1)-(5-phospho-beta-D-ribosyl)glycinamide + formate + ATP = N(2)-formyl-N(1)-(5-phospho-beta-D-ribosyl)glycinamide + ADP + phosphate + H(+) [RHEA:24829]

Sub-pathway: 5-amino-1-(5-phospho-D-ribosyl)imidazole from N(2)-formyl-N(1)-(5-phospho-D-ribosyl)glycinamide
Step 1 of 2: phosphoribosylformylglycinamidine synthase (EC 6.3.5.3). Genes: purL (EOE67_00930, A0A437R4Z1)
  N(2)-formyl-N(1)-(5-phospho-beta-D-ribosyl)glycinamide + L-glutamine + ATP + H2O = 2-formamido-N(1)-(5-O-phospho-beta-D-ribosyl)acetamidine + L-glutamate + ADP + phosphate + H(+) [RHEA:17129]
Step 2 of 2: phosphoribosylformylglycinamidine cyclo-ligase (EC 6.3.3.1). Genes: purM (EOE67_05760, A0A437R1B7)
  2-formamido-N(1)-(5-O-phospho-beta-D-ribosyl)acetamidine + ATP = 5-amino-1-(5-phospho-beta-D-ribosyl)imidazole + ADP + phosphate + H(+) [RHEA:23032]

Sub-pathway: 5-amino-1-(5-phospho-D-ribosyl)imidazole-4-carboxylate from 5-amino-1-(5-phospho-D-ribosyl)imidazole (N5-CAIR route)
Step 1 of 2: 5-(carboxyamino)imidazole ribonucleotide synthase (EC 6.3.4.18). Genes: purK (EOE67_07225, A0A437R004)
  5-amino-1-(5-phospho-beta-D-ribosyl)imidazole + hydrogencarbonate + ATP = 5-carboxyamino-1-(5-phospho-D-ribosyl)imidazole + ADP + phosphate + 2 H(+) [RHEA:19317]
Step 2 of 2: 5-(carboxyamino)imidazole ribonucleotide mutase (EC 5.4.99.18). Genes: purE (EOE67_07220, A0A437QZS1)
  5-carboxyamino-1-(5-phospho-D-ribosyl)imidazole + H(+) = 5-amino-1-(5-phospho-D-ribosyl)imidazole-4-carboxylate [RHEA:13193]

Sub-pathway: 5-amino-1-(5-phospho-D-ribosyl)imidazole-4-carboxamide from 5-amino-1-(5-phospho-D-ribosyl)imidazole-4-carboxylate
Step 1 of 2: phosphoribosylaminoimidazolesuccinocarboxamide synthase (EC 6.3.2.6). Genes: purC (EOE67_04940, A0A437R2E1)
  5-amino-1-(5-phospho-D-ribosyl)imidazole-4-carboxylate + L-aspartate + ATP = (2S)-2-[5-amino-1-(5-phospho-beta-D-ribosyl)imidazole-4-carboxamido]succinate + ADP + phosphate + 2 H(+) [RHEA:22628]
Step 2 of 2: adenylosuccinate lyase (EC 4.3.2.2). Genes: EOE67_02725 (A0A437R2X1)
  N(6)-(1,2-dicarboxyethyl)-AMP = fumarate + AMP [RHEA:16853]
  (2S)-2-[5-amino-1-(5-phospho-beta-D-ribosyl)imidazole-4-carboxamido]succinate = 5-amino-1-(5-phospho-beta-D-ribosyl)imidazole-4-carboxamide + fumarate [RHEA:23920]

Sub-pathway: formate from 10-formyl-5,6,7,8-tetrahydrofolate
Step 1 of 1: formyltetrahydrofolate deformylase (EC 3.5.1.10). Genes: purU (EOE67_03190, A0A437R360)
  (6R)-10-formyltetrahydrofolate + H2O = (6S)-5,6,7,8-tetrahydrofolate + formate + H(+) [RHEA:19833]
